Glycine, serine and threonine metabolism in Methanoculleus bourgensis MS2
Subsystem of KBase model GCF_000304355.2, a genome-scale metabolic model of Methanoculleus bourgensis MS2. It holds 13 reactions and 11 genes.
The model file names no subsystems; reactions are grouped by the subsystem or pathway that their identifiers have in BiGG, VMH, KEGG or MetaCyc, so a group may be only a fragment of its pathway.

1. dihydrolipoylprotein:NAD+ oxidoreductase, EC 1.8.1.4
   NAD + Dihydrolipolprotein ⇌ NADH + H+ + Lipoylprotein  (cytosol)
   Genes: BN140_RS02260

2. ATP:L-aspartate 4-phosphotransferase, EC 2.7.2.4
   ATP + L-Aspartate ⇌ ADP + 4-Phospho-L-aspartate  (cytosol)
   Genes: BN140_RS00515

3. L-Aspartate-4-semialdehyde:NADP+ oxidoreductase (phosphorylating), EC 1.2.1.11
   NADPH + H+ + 4-Phospho-L-aspartate → NADP + Phosphate + L-Aspartate4-semialdehyde  (cytosol)
   Genes: asd [BN140_RS05710]

4. L-Homoserine:NAD+ oxidoreductase, EC 1.1.1.3
   NAD + L-Homoserine ⇌ NADH + H+ + L-Aspartate4-semialdehyde  (cytosol)
   Genes: BN140_RS09510

5. L-Homoserine:NADP+ oxidoreductase, EC 1.1.1.3
   NADP + L-Homoserine ⇌ NADPH + H+ + L-Aspartate4-semialdehyde  (cytosol)
   Genes: BN140_RS09510

6. 3-Phospho-D-glycerate:NAD+ 2-oxidoreductase, EC 1.1.1.95
   NAD + 3-Phosphoglycerate ⇌ NADH + H+ + 3-Phosphonooxypyruvate  (cytosol)
   Genes: BN140_RS10805 and serA [BN140_RS02660]

7. 3-Phosphoserine:2-oxoglutarate aminotransferase, EC 2.6.1.52
   L-Glutamate + 3-Phosphonooxypyruvate → 2-Oxoglutarate + phosphoserine  (cytosol)

8. O-phospho-L-serine phosphohydrolase, EC 3.1.3.3
   H2O + phosphoserine → Phosphate + L-Serine  (cytosol)
   Genes: BN140_RS11035

9. 5,10-Methylenetetrahydrofolate:glycine hydroxymethyltransferase, EC 2.1.2.1
   H2O + Glycine + 5-10-Methylenetetrahydrofolate ⇌ L-Serine + Tetrahydrofolate  (cytosol)
   Genes: glyA [BN140_RS02745]

10. L-serine hydro-lyase [adding 1-C-(indol-3-yl)glycerol 3-phosphate; L-tryptophan and glyceraldehyde-3-phosphate-forming], EC 4.2.1.20
   L-Serine + Indoleglycerol phosphate → H2O + L-Tryptophan + Glyceraldehyde3-phosphate  (cytosol)
   Genes: trpA [BN140_RS07550] and trpB [BN140_RS07545]

11. Glycine:ferricytochrome-c oxidoreductase (deaminating), EC 1.4.2.1
   NH3 + Glyoxalate + 2 H+ + 2 Cytochrome c2+ → H2O + Glycine + 2 Cytochrome c3+  (cytosol)

12. ATP:L-homoserine O-phosphotransferase, EC 2.7.1.39
   ATP + L-Homoserine → ADP + H+ + O-Phospho-L-homoserine  (cytosol)

13. O-phospho-L-homoserine phosphate-lyase (adding water;L-threonine-forming), EC 4.2.3.1, 4.2.99.2
   H2O + O-Phospho-L-homoserine → Phosphate + L-Threonine  (cytosol)
   Genes: thrC [BN140_RS03455]